# Arginine and proline metabolism - Shewanella psychrotolerans
KEGG pathway spsj00330
Organism: Shewanella psychrotolerans (Prokaryotes > Bacteria > other Gammaproteobacteria > Shewanella)
Derived from the reference map by orthology, which does not show that the pathway is active here.
Only part of this genome's gene assignments is listed here.
Class: Metabolism > Amino acid metabolism

## Polyamine biosynthesis, arginine => agmatine => putrescine => spermidine (module M00133, complete in this genome)
Step 1: L-Arginine => Agmatine. L-Arginine <=> Agmatine + CO2 (R00566, EC 4.1.1.19). Catalysed by arginine decarboxylase: speA (K0I62_11745).
Step 2: Agmatine => Putrescine. Agmatine + H2O <=> Putrescine + Urea (R01157, EC 3.5.3.11). Catalysed by agmatinase: speB (K0I62_11735).
Step 3: New starting compound: S-Adenosyl-L-methionine => S-Adenosylmethioninamine. S-Adenosyl-L-methionine + H+ <=> S-Adenosylmethioninamine + CO2 (R00178, EC 4.1.1.50). Catalysed by S-adenosylmethionine decarboxylase: K0I62_11740.
Step 4: S-Adenosylmethioninamine + Putrescine => Spermidine. S-Adenosylmethioninamine + Putrescine <=> 5'-Methylthioadenosine + Spermidine (R01920, EC 2.5.1.16). Catalysed by spermidine synthase: K0I62_03090.

## Proline biosynthesis, glutamate => proline (module M00015, complete in this genome)
Step 1: L-Glutamate => L-Glutamyl 5-phosphate. ATP + L-Glutamate <=> ADP + L-Glutamyl 5-phosphate (R00239, EC 2.7.2.11). Catalysed by glutamate 5-kinase: proB (K0I62_04460), proB (K0I62_14065).
Step 2: L-Glutamyl 5-phosphate => L-Glutamate 5-semialdehyde. Reaction R03313.
Step 3: L-Glutamate 5-semialdehyde <=> (S)-1-Pyrroline-5-carboxylate. L-Glutamate 5-semialdehyde <=> (S)-1-Pyrroline-5-carboxylate + H2O (R03314). Non-enzymatic.
Step 4: (S)-1-Pyrroline-5-carboxylate <=> L-Proline. L-Proline + NADP+ <=> (S)-1-Pyrroline-5-carboxylate + NADPH + H+ (R01251, EC 1.5.1.2). Catalysed by pyrroline-5-carboxylate reductase: proC (K0I62_04450), proC (K0I62_14350).

## Proline degradation, proline => glutamate (module M00970, complete in this genome)
Step 1: L-Proline => (S)-1-Pyrroline-5-carboxylate. L-Proline + Quinone <=> (S)-1-Pyrroline-5-carboxylate + Hydroquinone (R01253, EC 1.5.5.2). Catalysed by RHH-type transcriptional regulator, proline utilization regulon repressor / proline dehydrogenase / delta 1-pyrroline-5-carboxylate dehydrogenase: putA (K0I62_03040).
Step 2: (S)-1-Pyrroline-5-carboxylate <=> L-Glutamate 5-semialdehyde. L-Glutamate 5-semialdehyde <=> (S)-1-Pyrroline-5-carboxylate + H2O (R03314). Non-enzymatic.
Step 3: L-Glutamate 5-semialdehyde => L-Glutamate. L-Glutamate 5-semialdehyde + NADP+ + H2O <=> L-Glutamate + NADPH + H+ (R13148, EC 1.2.1.88). Catalysed by RHH-type transcriptional regulator, proline utilization regulon repressor / proline dehydrogenase / delta 1-pyrroline-5-carboxylate dehydrogenase: putA.

## Arginine succinyltransferase pathway, arginine => glutamate (module M00879, partly present)
Step 1: L-Arginine => N2-Succinyl-L-arginine. Succinyl-CoA + L-Arginine <=> CoA + N2-Succinyl-L-arginine (R00832, EC 2.3.1.109). Catalysed by arginine N-succinyltransferase: astA (K0I62_02870).
Step 2: N2-Succinyl-L-arginine => N2-Succinyl-L-ornithine. N2-Succinyl-L-arginine + 2 H2O <=> N2-Succinyl-L-ornithine + CO2 + 2 Ammonia (R04189, EC 3.5.3.23). Catalysed by succinylarginine dihydrolase: astB (K0I62_11530).
Step 3: N2-Succinyl-L-ornithine => N-Succinyl-L-glutamate 5-semialdehyde. Reaction R04217.
Step 4: N-Succinyl-L-glutamate 5-semialdehyde => N-Succinyl-L-glutamate. N-Succinyl-L-glutamate 5-semialdehyde + NAD+ + H2O <=> N-Succinyl-L-glutamate + NADH + H+ (R05049, EC 1.2.1.71). Catalysed by succinylglutamic semialdehyde dehydrogenase: astD (K0I62_02875).
Step 5: N-Succinyl-L-glutamate => L-Glutamate. N-Succinyl-L-glutamate + H2O <=> L-Glutamate + Succinate (R00411, EC 3.5.1.96). Catalysed by succinylglutamate desuccinylase: astE (K0I62_10080).

## Further reactions
(S)-1-Pyrroline-5-carboxylate <=> L-Proline. L-Proline + NAD+ <=> (S)-1-Pyrroline-5-carboxylate + NADH + H+ (R01248, EC 1.5.1.2). Catalysed by pyrroline-5-carboxylate reductase: proC.
L-Ornithine => Putrescine. L-Ornithine <=> Putrescine + CO2 (R00670, EC 4.1.1.17). Catalysed by ornithine decarboxylase: K0I62_17135.
4-Guanidinobutanamide => 4-Guanidinobutanoate. 4-Guanidinobutanamide + H2O <=> 4-Guanidinobutanoate + Ammonia (R03180, EC 3.5.1.4). Catalysed by amidase: K0I62_02240.
Agmatine => N-Carbamoylputrescine. Agmatine + H2O <=> N-Carbamoylputrescine + Ammonia (R01416, EC 3.5.3.12). Catalysed by agmatine deiminase: aguA (K0I62_02235).
L-Glutamate 5-semialdehyde => L-Glutamate. L-Glutamate 5-semialdehyde + NAD+ + H2O <=> L-Glutamate + NADH + H+ (R00245, EC 1.2.1.88). Catalysed by RHH-type transcriptional regulator, proline utilization regulon repressor / proline dehydrogenase / delta 1-pyrroline-5-carboxylate dehydrogenase: putA.
(S)-1-Pyrroline-5-carboxylate => L-Glutamate. (S)-1-Pyrroline-5-carboxylate + NAD+ + 2 H2O <=> L-Glutamate + NADH + H+ (R00707, EC 1.2.1.88). Catalysed by RHH-type transcriptional regulator, proline utilization regulon repressor / proline dehydrogenase / delta 1-pyrroline-5-carboxylate dehydrogenase: putA.
L-1-Pyrroline-3-hydroxy-5-carboxylate => Hydroxyproline. Hydroxyproline + NAD+ <=> L-1-Pyrroline-3-hydroxy-5-carboxylate + NADH + H+ (R03291, EC 1.5.1.2). Catalysed by pyrroline-5-carboxylate reductase: proC.
L-1-Pyrroline-3-hydroxy-5-carboxylate => Hydroxyproline. Hydroxyproline + NADP+ <=> L-1-Pyrroline-3-hydroxy-5-carboxylate + NADPH + H+ (R03293, EC 1.5.1.2). Catalysed by pyrroline-5-carboxylate reductase: proC.
L-4-Hydroxyglutamate semialdehyde => L-erythro-4-Hydroxyglutamate. L-erythro-4-Hydroxyglutamate + NADH + H+ <=> L-4-Hydroxyglutamate semialdehyde + NAD+ + H2O (R05051, EC 1.2.1.88). Catalysed by RHH-type transcriptional regulator, proline utilization regulon repressor / proline dehydrogenase / delta 1-pyrroline-5-carboxylate dehydrogenase: putA.
L-erythro-4-Hydroxyglutamate => (4R)-4-Hydroxy-2-oxoglutarate. L-erythro-4-Hydroxyglutamate + 2-Oxoglutarate <=> (4R)-4-Hydroxy-2-oxoglutarate + L-Glutamate (R05052, EC 2.6.1.1). Catalysed by aspartate aminotransferase: K0I62_09910.
L-1-Pyrroline-3-hydroxy-5-carboxylate => L-erythro-4-Hydroxyglutamate. L-1-Pyrroline-3-hydroxy-5-carboxylate + NAD+ + 2 H2O <=> L-erythro-4-Hydroxyglutamate + NADH + H+ (R04444, EC 1.2.1.88). Catalysed by RHH-type transcriptional regulator, proline utilization regulon repressor / proline dehydrogenase / delta 1-pyrroline-5-carboxylate dehydrogenase: putA.
L-1-Pyrroline-3-hydroxy-5-carboxylate => L-erythro-4-Hydroxyglutamate. L-1-Pyrroline-3-hydroxy-5-carboxylate + NADP+ + 2 H2O <=> L-erythro-4-Hydroxyglutamate + NADPH + H+ (R04445, EC 1.2.1.88). Catalysed by RHH-type transcriptional regulator, proline utilization regulon repressor / proline dehydrogenase / delta 1-pyrroline-5-carboxylate dehydrogenase: putA.

## Modules complete in this genome
Polyamine biosynthesis, arginine => agmatine => putrescine => spermidine (M00133)
Proline biosynthesis, glutamate => proline (M00015)
Proline degradation, proline => glutamate (M00970)
